Heme biosynthesis in Caproiciproducens NJN-50

Genome GCF_004103755.1 (Clostridia); 3 of 14 orthologous groups present.

- GlnS, Glutamyl-tRNA synthetase (COG0008; EC 6.1.1.17): EQM14_RS06760 (WP_128742235.1, 489 aa), EQM14_RS06765 (WP_128744261.1, 562 aa)
  tRNA(Glu) + L-glutamate + ATP = L-glutamyl-tRNA(Glu) + AMP + diphosphate
- HemN, Coproporphyrinogen III oxidase, SAM-dependent (COG0635; EC 1.3.98.3): EQM14_RS09575 (WP_128742719.1, 488 aa), EQM14_RS15720 (WP_128744105.1, 377 aa)
  coproporphyrinogen III + 2 S-adenosyl-L-methionine = protoporphyrinogen IX + 2 5'-deoxyadenosine + 2 L-methionine + 2 CO2
- FldA, Protoporphyrinogen IX dehydrogenase (menaquionone) (COG0716; EC 1.3.5.3): EQM14_RS10830 (WP_128743049.1, 142 aa)
  protoporphyrinogen IX + 3 a quinone = protoporphyrin IX + 3 a quinol
Not found in this genome: HemA (COG0373), HemL (COG0001), HemB (COG0113), HemC (COG0181), HemD (COG1587), HemE (COG0407), HemF (COG0408), HemY (COG1232), HemJ (COG1981), HemH (COG0276), CysG2 (COG1648)
